MapMan bin: Cellular respiration > tricarboxylic acid cycle > succinyl-CoA ligase heterodimer
Species: Capsicum annuum
Database: MapMan bin assignment (PLAZA 5.0)
Identifier: 2.3.5
Parent bin: Cellular respiration > tricarboxylic acid cycle
Child terms with annotated genes: Cellular respiration > tricarboxylic acid cycle > succinyl-CoA ligase heterodimer > subunit alpha (2); Cellular respiration > tricarboxylic acid cycle > succinyl-CoA ligase heterodimer > subunit beta (1)

Cellular respiration > tricarboxylic acid cycle > succinyl-CoA ligase heterodimer > subunit alpha (2):
- CAN.G282.53
- CAN.G39.9

Cellular respiration > tricarboxylic acid cycle > succinyl-CoA ligase heterodimer > subunit beta (1):
- CAN.G771.36
